Threonine and Lysine Metabolism in Arenimonas metalli CF5 1
Subsystem of EMBL GEMs Arenimonas metalli CF5 1, a genome-scale metabolic model of Arenimonas metalli CF5 1. It holds 12 reactions and 11 genes.
The model file names no subsystems; reactions are grouped by the subsystem or pathway that their identifiers have in BiGG, VMH, KEGG or MetaCyc, so a group may be only a fragment of its pathway.

1. Aspartate kinase, EC 2.7.2.4
   L-Aspartate + ATP <=> 4-Phospho-L-aspartate + ADP  (cytosol)
   Genes: WP_034213028.1 or WP_052575327.1

2. Aspartate-semialdehyde dehydrogenase, EC 1.2.1.11
   L-Aspartate 4-semialdehyde + NADP+ + Phosphate <=> 4-Phospho-L-aspartate + H+ + NADPH  (cytosol)
   Genes: WP_034209902.1

3. L-allo-threonine dehydrogenase, EC 1.1.1.381
   L-Allo-threonine + NADP+ <=> L-2-Amino-3-oxobutanoate + H+ + NADPH  (cytosol)
   Genes: WP_034209911.1

4. Homoserine dehydrogenase (NADPH), EC 1.1.1.3
   L-Homoserine + NADP+ <=> L-Aspartate 4-semialdehyde + H+ + NADPH  (cytosol)
   Genes: WP_034213028.1

5. Dihydrodipicolinate synthase
   L-Aspartate 4-semialdehyde + Pyruvate => 2,3-Dihydrodipicolinate + H+ + 2 H2O  (cytosol)
   Genes: WP_034210631.1

6. Dihydrodipicolinate reductase (NADPH), EC 1.3.1.26
   2,3-Dihydrodipicolinate + H+ + NADPH => NADP+ + 2,3,4,5-Tetrahydrodipicolinate  (cytosol)
   Genes: WP_084590616.1

7. Tetrahydrodipicolinate succinylase, EC 2.3.1.117
   H2O + Succinyl-CoA + 2,3,4,5-Tetrahydrodipicolinate => CoA + N-Succinyl-2-L-amino-6-oxoheptanedioate  (cytosol)
   Genes: WP_034211883.1

8. Succinyldiaminopimelate transaminase, EC 2.6.1.17
   2-Oxoglutarate + N-Succinyl-LL-2,6-diaminoheptanedioate <=> L-Glutamate + N-Succinyl-2-L-amino-6-oxoheptanedioate  (cytosol)
   Genes: WP_034215481.1

9. Succinyl-diaminopimelate desuccinylase, EC 3.5.1.18
   H2O + N-Succinyl-LL-2,6-diaminoheptanedioate => LL-2,6-Diaminoheptanedioate + Succinate  (cytosol)
   Genes: WP_034211885.1

10. Diaminopimelate epimerase, EC 5.1.1.7
   LL-2,6-Diaminoheptanedioate <=> Meso-2,6-Diaminoheptanedioate  (cytosol)
   Genes: WP_034211598.1

11. Diaminopimelate decarboxylase, EC 4.1.1.20
   Meso-2,6-Diaminoheptanedioate + H+ => CO2 + L-Lysine  (cytosol)
   Genes: WP_052575327.1

12. Threonine synthase, EC 4.2.3.1
   H2O + O-Phospho-L-homoserine => Phosphate + L-Threonine  (cytosol)
   Genes: WP_034214836.1

Genes: WP_034209902.1, WP_034213028.1, WP_052575327.1, WP_034209911.1, WP_034211598.1, WP_084590616.1, WP_034210631.1, WP_034211885.1, WP_034215481.1, WP_034211883.1, WP_034214836.1